Organism: Chara braunii. Proteins placed by automatic annotation (unreviewed entries).

Member: phosphoenolpyruvate carboxykinase (ATP) (EC 4.1.1.49). Genes: CBR_g32179 (A0A388JN39), CBR_g23761 (A0A388JVH4), CBR_g23758 (A0A388JVI2), CBR_g36910 (A0A388JZ94), CBR_g45178 (A0A388K340), CBR_g45177 (A0A388K349), CBR_g45174 (A0A388K356), CBR_g45184 (A0A388K365), CBR_g45182 (A0A388K376), CBR_g45181 (A0A388K379), CBR_g45185 (A0A388K3A7), CBR_g45223 (A0A388K3A9), CBR_g45222 (A0A388K3C3), CBR_g45179 (A0A388K3G4), CBR_g17706 (A0A388KVA9), CBR_g38782 (A0A388LQ80)
  oxaloacetate + ATP = phosphoenolpyruvate + ADP + CO2 [RHEA:18617]

Pathway: gluconeogenesis (carbohydrate biosynthesis) in Chara braunii.
